Organism: Dibothriocephalus latus. Proteins placed by automatic annotation (unreviewed entries).

Other members. Genes: DILT_LOCUS14826 (A0A3P7N5W5)

Pathway: FMN biosynthesis (cofactor biosynthesis) in Dibothriocephalus latus.
